Cellulose degradation in Aspergillus ibericus CBS 121593

Class: Glycan metabolism. Proteins placed by automatic annotation (unreviewed entries).

Other members. Genes: BO80DRAFT_392533 (A0A395GKX2), BO80DRAFT_465540 (A0A395GX36), BO80DRAFT_91726 (A0A395GZD4), BO80DRAFT_409037 (A0A395H1X3)
